Peptidoglycan biosynthesis in Sulfurimonas hongkongensis

Class: Cell wall biogenesis. Proteins placed by automatic annotation (unreviewed entries).

Member: D-alanine--D-alanine ligase (EC 6.3.2.4). Genes: ddl (M947_01090, T0JQI3)
  2 D-alanine + ATP = D-alanyl-D-alanine + ADP + phosphate + H(+) [RHEA:11224]
Member: UDP-N-acetylmuramate dehydrogenase (EC 1.3.1.98). Genes: murB (M947_08180, T0KPT7)
  UDP-N-acetyl-alpha-D-muramate + NADP(+) = UDP-N-acetyl-3-O-(1-carboxyvinyl)-alpha-D-glucosamine + NADPH + H(+) [RHEA:12248]
Member: glutamate racemase (EC 5.1.1.3). Genes: murI (M947_04755, T0KSB3)
  L-glutamate = D-glutamate [RHEA:12813]
Member: UDP-N-acetylmuramoyl-L-alanine--D-glutamate ligase (EC 6.3.2.9). Genes: murD (M947_03590, T0JPL8)
  UDP-N-acetyl-alpha-D-muramoyl-L-alanine + D-glutamate + ATP = UDP-N-acetyl-alpha-D-muramoyl-L-alanyl-D-glutamate + ADP + phosphate + H(+) [RHEA:16429]
Member: UDP-N-acetylglucosamine 1-carboxyvinyltransferase (EC 2.5.1.7). Genes: murA (M947_03865, T0KTA0)
  phosphoenolpyruvate + UDP-N-acetyl-alpha-D-glucosamine = UDP-N-acetyl-3-O-(1-carboxyvinyl)-alpha-D-glucosamine + phosphate [RHEA:18681]
Member: UDP-N-acetylmuramate--L-alanine ligase (EC 6.3.2.8). Genes: M947_08975 (T0J2X6)
  UDP-N-acetyl-alpha-D-muramate + L-alanine + ATP = UDP-N-acetyl-alpha-D-muramoyl-L-alanine + ADP + phosphate + H(+) [RHEA:23372]
Member: UDP-N-acetylmuramoyl-L-alanyl-D-glutamate--2,6-diaminopimelate ligase (EC 6.3.2.13). Genes: murE (M947_07195, T0KQJ9)
  UDP-N-acetyl-alpha-D-muramoyl-L-alanyl-D-glutamate + meso-2,6-diaminopimelate + ATP = UDP-N-acetyl-alpha-D-muramoyl-L-alanyl-gamma-D-glutamyl-meso-2,6-diaminopimelate + ADP + phosphate + H(+) [RHEA:23676]
Member: peptidoglycan glycosyltransferase (EC 2.4.99.28). Genes: M947_06260 (T0L1F5)
  [GlcNAc-(1->4)-Mur2Ac(oyl-L-Ala-gamma-D-Glu-L-Lys-D-Ala-D-Ala)](n)-di-trans,octa-cis-undecaprenyl diphosphate + beta-D-GlcNAc-(1->4)-Mur2Ac(oyl-L-Ala-gamma-D-Glu-L-Lys-D-Ala-D-Ala)-di-trans,octa-cis-undecaprenyl diphosphate = [GlcNAc-(1->4)-Mur2Ac(oyl-L-Ala-gamma-D-Glu-L-Lys-D-Ala-D-Ala)](n+1)-di-trans,octa-cis-undecaprenyl diphosphate + di-trans,octa-cis-undecaprenyl diphosphate + H(+) [RHEA:23708]
Member: phospho-N-acetylmuramoyl-pentapeptide-transferase (EC 2.7.8.13). Genes: mraY (M947_03595, T0JT08)
  UDP-N-acetyl-alpha-D-muramoyl-L-alanyl-gamma-D-glutamyl-meso-2,6-diaminopimeloyl-D-alanyl-D-alanine + di-trans,octa-cis-undecaprenyl phosphate = di-trans,octa-cis-undecaprenyl diphospho-N-acetyl-alpha-D-muramoyl-L-alanyl-D-glutamyl-meso-2,6-diaminopimeloyl-D-alanyl-D-alanine + UMP [RHEA:28386]
Other members. Genes: M947_01630 (T0JTZ4), murJ (M947_01105, T0KTU0), M947_02215 (T0KUL6)
